Urea degradation in Botrytis cinerea B05.10

Class: Nitrogen metabolism. Proteins placed by automatic annotation (unreviewed entries).

Sub-pathway: CO(2) and NH(3) from urea (urease route)
Step 1 of 1: urease (EC 3.5.1.5). Genes: BCIN_05g01810 (A0A384JH76)
  urea + 2 H2O + H(+) = hydrogencarbonate + 2 NH4(+) [RHEA:20557]
